Amino acid metabolism > biosynthesis > aspartate family > asparagine > glutamine-dependent asparagine synthetase
Eucalyptus grandis, MapMan bin assignment (PLAZA 5.0)

Identifier: 4.1.2.1.1
Parent bin: Amino acid metabolism > biosynthesis > aspartate family > asparagine

Genes assigned to this bin (2):
- LOC104418265 (asparagine synthetase [glutamine-hydrolyzing] 2)
- LOC104432634 (asparagine synthetase [glutamine-hydrolyzing] 1)
